ecHepG2 (ecModels, ecHepG2): Retinol metabolism
Organism: Homo sapiens
175 reactions and 40 genes.

1. (arm)
   NADP+ + retinol => pmet_HMR_6632  (endoplasmic reticulum)
   Genes: RDH11 or RDH10 or DHRS3

2. (No1)
   0.15432 prot_Q8TC12 [extracellular] + pmet_HMR_6632 [endoplasmic reticulum] => H+ [endoplasmic reticulum] + NADPH [endoplasmic reticulum] + retinal [endoplasmic reticulum]
   Genes: RDH11

3. HMR_6650
   retinal => 9-cis-retinal  (endoplasmic reticulum)
   Genes: RBP1

4. (arm)
   9-cis-retinal + H2O + NAD+ => pmet_HMR_6652  (endoplasmic reticulum)
   Genes: ALDH1A2 or ALDH1A1

5. (No1)
   8.4175e-05 prot_O94788 [extracellular] + pmet_HMR_6652 [endoplasmic reticulum] => 9-cis-retinoate [endoplasmic reticulum] + H+ [endoplasmic reticulum] + NADH [endoplasmic reticulum]
   Genes: ALDH1A2

6. (No1)
   9-cis-retinoate [endoplasmic reticulum] + NADPH [endoplasmic reticulum] + O2 [endoplasmic reticulum] + 1.177e-05 prot_Q9NR63 [extracellular] => 4-oxo-9-cis-retinoate [endoplasmic reticulum] + H+ [endoplasmic reticulum] + H2O [endoplasmic reticulum] + NADP+ [endoplasmic reticulum]
   Genes: CYP26B1

7. (arm)
   4-oxo-9-cis-retinoate + UDP-glucuronate => pmet_HMR_6669  (endoplasmic reticulum)
   Genes: UGT2B10 or UGT2A3 or UGT2B7 or UGT1A1

8. (No1)
   1.9399e-07 prot_P36537 [extracellular] + pmet_HMR_6669 [endoplasmic reticulum] => 4-oxo-9-cis-retinoyl-beta-glucuronide [endoplasmic reticulum] + UDP [endoplasmic reticulum]
   Genes: UGT2B10

9. (No2)
   1.9399e-07 prot_Q6UWM9 [extracellular] + pmet_HMR_6669 [endoplasmic reticulum] => 4-oxo-9-cis-retinoyl-beta-glucuronide [endoplasmic reticulum] + UDP [endoplasmic reticulum]
   Genes: UGT2A3

10. (No3)
   1.9399e-07 prot_P16662 [extracellular] + pmet_HMR_6669 [endoplasmic reticulum] => 4-oxo-9-cis-retinoyl-beta-glucuronide [endoplasmic reticulum] + UDP [endoplasmic reticulum]
   Genes: UGT2B7

11. (No4)
   1.9399e-07 prot_P22309 [extracellular] + pmet_HMR_6669 [endoplasmic reticulum] => 4-oxo-9-cis-retinoyl-beta-glucuronide [endoplasmic reticulum] + UDP [endoplasmic reticulum]
   Genes: UGT1A1

12. (reversible) (arm)
   9-cis-retinoate + H+ + NADH => pmet_HMR_6652_REV  (endoplasmic reticulum)
   Genes: ALDH1A2 or ALDH1A1

13. (reversible) (No1)
   0.0039683 prot_O94788 [extracellular] + pmet_HMR_6652_REV [endoplasmic reticulum] => 9-cis-retinal [endoplasmic reticulum] + H2O [endoplasmic reticulum] + NAD+ [endoplasmic reticulum]
   Genes: ALDH1A2

14. (No1)
   9-cis-retinal [endoplasmic reticulum] + H+ [endoplasmic reticulum] + NADPH [endoplasmic reticulum] + O2 [endoplasmic reticulum] + 2.1786e-05 prot_P05177 [extracellular] => 4-OH-9-cis-retinal [endoplasmic reticulum] + H2O [endoplasmic reticulum] + NADP+ [endoplasmic reticulum]
   Genes: CYP1A2

15. (No1)
   4-OH-9-cis-retinal [endoplasmic reticulum] + NADPH [endoplasmic reticulum] + O2 [endoplasmic reticulum] + 2.1786e-05 prot_P05177 [extracellular] => 4-oxo-9-cis-retinal [endoplasmic reticulum] + H+ [endoplasmic reticulum] + H2O [endoplasmic reticulum] + NADP+ [endoplasmic reticulum]
   Genes: CYP1A2

16. (reversible) (No2)
   0.0039683 prot_P00352 [extracellular] + pmet_HMR_6652_REV [endoplasmic reticulum] => 9-cis-retinal [endoplasmic reticulum] + H2O [endoplasmic reticulum] + NAD+ [endoplasmic reticulum]
   Genes: ALDH1A1

17. (No2)
   8.4175e-05 prot_P00352 [extracellular] + pmet_HMR_6652 [endoplasmic reticulum] => 9-cis-retinoate [endoplasmic reticulum] + H+ [endoplasmic reticulum] + NADH [endoplasmic reticulum]
   Genes: ALDH1A1

18. (arm)
   H2O + NAD+ + retinal => pmet_HMR_6647  (endoplasmic reticulum)
   Genes: ALDH1A2 or ALDH1A1

19. (No1)
   0.0039683 prot_O94788 [extracellular] + pmet_HMR_6647 [endoplasmic reticulum] => H+ [endoplasmic reticulum] + NADH [endoplasmic reticulum] + retinoate [endoplasmic reticulum]
   Genes: ALDH1A2

20. (arm)
   H+ + NADPH + O2 + retinoate => pmet_HMR_6658  (endoplasmic reticulum)
   Genes: CYP2D6 or CYP3A5 or CYP19A1 or CYP1A1 or CYP3A7 or CYP2S1 or CYP4F11 or CYP4F12

21. (No1)
   2.1786e-05 prot_P10635 [extracellular] + pmet_HMR_6658 [endoplasmic reticulum] => 18-hydroxy-all-trans-retinoate [endoplasmic reticulum] + H2O [endoplasmic reticulum] + NADP+ [endoplasmic reticulum]
   Genes: CYP2D6

22. (No2)
   2.1786e-05 prot_P20815 [extracellular] + pmet_HMR_6658 [endoplasmic reticulum] => 18-hydroxy-all-trans-retinoate [endoplasmic reticulum] + H2O [endoplasmic reticulum] + NADP+ [endoplasmic reticulum]
   Genes: CYP3A5

23. (No3)
   5.3163e-06 prot_P11511 [extracellular] + pmet_HMR_6658 [endoplasmic reticulum] => 18-hydroxy-all-trans-retinoate [endoplasmic reticulum] + H2O [endoplasmic reticulum] + NADP+ [endoplasmic reticulum]
   Genes: CYP19A1

24. (No4)
   2.1786e-05 prot_P04798 [extracellular] + pmet_HMR_6658 [endoplasmic reticulum] => 18-hydroxy-all-trans-retinoate [endoplasmic reticulum] + H2O [endoplasmic reticulum] + NADP+ [endoplasmic reticulum]
   Genes: CYP1A1

25. (No5)
   2.1786e-05 prot_P24462 [extracellular] + pmet_HMR_6658 [endoplasmic reticulum] => 18-hydroxy-all-trans-retinoate [endoplasmic reticulum] + H2O [endoplasmic reticulum] + NADP+ [endoplasmic reticulum]
   Genes: CYP3A7

26. (No6)
   2.1786e-05 prot_Q96SQ9 [extracellular] + pmet_HMR_6658 [endoplasmic reticulum] => 18-hydroxy-all-trans-retinoate [endoplasmic reticulum] + H2O [endoplasmic reticulum] + NADP+ [endoplasmic reticulum]
   Genes: CYP2S1

27. (No7)
   0.0006065 prot_Q9HBI6 [extracellular] + pmet_HMR_6658 [endoplasmic reticulum] => 18-hydroxy-all-trans-retinoate [endoplasmic reticulum] + H2O [endoplasmic reticulum] + NADP+ [endoplasmic reticulum]
   Genes: CYP4F11

28. (No8)
   2.1786e-05 prot_Q9HCS2 [extracellular] + pmet_HMR_6658 [endoplasmic reticulum] => 18-hydroxy-all-trans-retinoate [endoplasmic reticulum] + H2O [endoplasmic reticulum] + NADP+ [endoplasmic reticulum]
   Genes: CYP4F12

29. (No1)
   H+ [endoplasmic reticulum] + NADPH [endoplasmic reticulum] + O2 [endoplasmic reticulum] + retinoate [endoplasmic reticulum] + 1.177e-05 prot_O43174 [extracellular] => 4-hydroxy-all-trans-retinoate [endoplasmic reticulum] + H2O [endoplasmic reticulum] + NADP+ [endoplasmic reticulum]
   Genes: CYP26A1

30. (No1)
   4-hydroxy-all-trans-retinoate [endoplasmic reticulum] + NADPH [endoplasmic reticulum] + O2 [endoplasmic reticulum] + 1.177e-05 prot_Q9NR63 [extracellular] => 4-oxo-all-trans-retinoate [endoplasmic reticulum] + H+ [endoplasmic reticulum] + H2O [endoplasmic reticulum] + NADP+ [endoplasmic reticulum]
   Genes: CYP26B1

31. (reversible) (arm)
   H+ + NADH + retinoate => pmet_HMR_6674_REV  (endoplasmic reticulum)
   Genes: ALDH1A2 or ALDH1A1

32. (reversible) (No1)
   0.0039683 prot_O94788 [extracellular] + pmet_HMR_6674_REV [endoplasmic reticulum] => 13-cis-retinal [endoplasmic reticulum] + H2O [endoplasmic reticulum] + NAD+ [endoplasmic reticulum]
   Genes: ALDH1A2

33. (arm)
   13-cis-retinal + H2O + NAD+ => pmet_HMR_6674  (endoplasmic reticulum)
   Genes: ALDH1A2 or ALDH1A1

34. (No1)
   8.4175e-05 prot_O94788 [extracellular] + pmet_HMR_6674 [endoplasmic reticulum] => H+ [endoplasmic reticulum] + NADH [endoplasmic reticulum] + retinoate [endoplasmic reticulum]
   Genes: ALDH1A2

35. (No2)
   8.4175e-05 prot_P00352 [extracellular] + pmet_HMR_6674 [endoplasmic reticulum] => H+ [endoplasmic reticulum] + NADH [endoplasmic reticulum] + retinoate [endoplasmic reticulum]
   Genes: ALDH1A1

36. (arm)
   13-cis-retinal + H2O + NAD+ => pmet_HMR_6676  (endoplasmic reticulum)
   Genes: ALDH1A2 or ALDH1A1

37. (No1)
   8.4175e-05 prot_O94788 [extracellular] + pmet_HMR_6676 [endoplasmic reticulum] => 13-cis-retinoate [endoplasmic reticulum] + H+ [endoplasmic reticulum] + NADH [endoplasmic reticulum]
   Genes: ALDH1A2

38. (arm)
   13-cis-retinoate + UDP-glucuronate => pmet_HMR_6680  (endoplasmic reticulum)
   Genes: UGT2B10 or UGT2A3 or UGT2B7 or UGT1A1

39. (No1)
   1.9399e-07 prot_P36537 [extracellular] + pmet_HMR_6680 [endoplasmic reticulum] => 13-cis-retinoyl-beta-D-glucuronide [endoplasmic reticulum] + UDP [endoplasmic reticulum]
   Genes: UGT2B10

40. (No2)
   1.9399e-07 prot_Q6UWM9 [extracellular] + pmet_HMR_6680 [endoplasmic reticulum] => 13-cis-retinoyl-beta-D-glucuronide [endoplasmic reticulum] + UDP [endoplasmic reticulum]
   Genes: UGT2A3

41. (No3)
   1.9399e-07 prot_P16662 [extracellular] + pmet_HMR_6680 [endoplasmic reticulum] => 13-cis-retinoyl-beta-D-glucuronide [endoplasmic reticulum] + UDP [endoplasmic reticulum]
   Genes: UGT2B7

42. (No4)
   1.9399e-07 prot_P22309 [extracellular] + pmet_HMR_6680 [endoplasmic reticulum] => 13-cis-retinoyl-beta-D-glucuronide [endoplasmic reticulum] + UDP [endoplasmic reticulum]
   Genes: UGT1A1

43. (No1)
   13-cis-retinoate [endoplasmic reticulum] + NADPH [endoplasmic reticulum] + O2 [endoplasmic reticulum] + 1.177e-05 prot_Q9NR63 [extracellular] => 4-oxo-13-cis-retinoate [endoplasmic reticulum] + H+ [endoplasmic reticulum] + H2O [endoplasmic reticulum] + NADP+ [endoplasmic reticulum]
   Genes: CYP26B1

44. (reversible) (arm)
   13-cis-retinoate + H+ + NADH => pmet_HMR_6676_REV  (endoplasmic reticulum)
   Genes: ALDH1A2 or ALDH1A1

45. (reversible) (No1)
   0.0039683 prot_O94788 [extracellular] + pmet_HMR_6676_REV [endoplasmic reticulum] => 13-cis-retinal [endoplasmic reticulum] + H2O [endoplasmic reticulum] + NAD+ [endoplasmic reticulum]
   Genes: ALDH1A2

46. (No1)
   13-cis-retinal [endoplasmic reticulum] + H+ [endoplasmic reticulum] + NADPH [endoplasmic reticulum] + O2 [endoplasmic reticulum] + 1.177e-05 prot_O43174 [extracellular] => 4-OH-13-cis-retinal [endoplasmic reticulum] + H2O [endoplasmic reticulum] + NADP+ [endoplasmic reticulum]
   Genes: CYP26A1

47. (reversible) (No2)
   0.0039683 prot_P00352 [extracellular] + pmet_HMR_6676_REV [endoplasmic reticulum] => 13-cis-retinal [endoplasmic reticulum] + H2O [endoplasmic reticulum] + NAD+ [endoplasmic reticulum]
   Genes: ALDH1A1

48. (No2)
   8.4175e-05 prot_P00352 [extracellular] + pmet_HMR_6676 [endoplasmic reticulum] => 13-cis-retinoate [endoplasmic reticulum] + H+ [endoplasmic reticulum] + NADH [endoplasmic reticulum]
   Genes: ALDH1A1

49. (reversible) (No2)
   0.0039683 prot_P00352 [extracellular] + pmet_HMR_6674_REV [endoplasmic reticulum] => 13-cis-retinal [endoplasmic reticulum] + H2O [endoplasmic reticulum] + NAD+ [endoplasmic reticulum]
   Genes: ALDH1A1

50. (No2)
   1.3959e-06 prot_P00352 [extracellular] + pmet_HMR_6647 [endoplasmic reticulum] => H+ [endoplasmic reticulum] + NADH [endoplasmic reticulum] + retinoate [endoplasmic reticulum]
   Genes: ALDH1A1

51. (No1)
   H+ [endoplasmic reticulum] + NADPH [endoplasmic reticulum] + O2 [endoplasmic reticulum] + retinal [endoplasmic reticulum] + 2.1786e-05 prot_P05177 [extracellular] => 4-OH-retinal [endoplasmic reticulum] + H2O [endoplasmic reticulum] + NADP+ [endoplasmic reticulum]
   Genes: CYP1A2

52. (No2)
   0.15432 prot_Q8IZV5 [extracellular] + pmet_HMR_6632 [endoplasmic reticulum] => H+ [endoplasmic reticulum] + NADPH [endoplasmic reticulum] + retinal [endoplasmic reticulum]
   Genes: RDH10

53. (No3)
   0.15432 prot_O75911 [extracellular] + pmet_HMR_6632 [endoplasmic reticulum] => H+ [endoplasmic reticulum] + NADPH [endoplasmic reticulum] + retinal [endoplasmic reticulum]
   Genes: DHRS3

54. (arm)
   NAD+ + retinol => pmet_HMR_6633  (endoplasmic reticulum)
   Genes: RDH5 or ADHFE1 or ADH6 or ADH5 or ADH4

55. (No1)
   2.2401e-09 prot_Q92781 [extracellular] + pmet_HMR_6633 [endoplasmic reticulum] => H+ [endoplasmic reticulum] + NADH [endoplasmic reticulum] + retinal [endoplasmic reticulum]
   Genes: RDH5

56. (No2)
   0.0064977 prot_Q8IWW8 [extracellular] + pmet_HMR_6633 [endoplasmic reticulum] => H+ [endoplasmic reticulum] + NADH [endoplasmic reticulum] + retinal [endoplasmic reticulum]
   Genes: ADHFE1

57. (No3)
   0.00038742 prot_P28332 [extracellular] + pmet_HMR_6633 [endoplasmic reticulum] => H+ [endoplasmic reticulum] + NADH [endoplasmic reticulum] + retinal [endoplasmic reticulum]
   Genes: ADH6

58. (No4)
   1.5288e-07 prot_P11766 [extracellular] + pmet_HMR_6633 [endoplasmic reticulum] => H+ [endoplasmic reticulum] + NADH [endoplasmic reticulum] + retinal [endoplasmic reticulum]
   Genes: ADH5

59. (No5)
   0.00038742 prot_P08319 [extracellular] + pmet_HMR_6633 [endoplasmic reticulum] => H+ [endoplasmic reticulum] + NADH [endoplasmic reticulum] + retinal [endoplasmic reticulum]
   Genes: ADH4

60. (No1)
   H+ [endoplasmic reticulum] + NADPH [endoplasmic reticulum] + O2 [endoplasmic reticulum] + retinol [endoplasmic reticulum] + 1.177e-05 prot_Q9NR63 [extracellular] => 4-hydroxyvitamin A1 [endoplasmic reticulum] + H2O [endoplasmic reticulum] + NADP+ [endoplasmic reticulum]
   Genes: CYP26B1

61. HMR_6643
   retinol => 9-cis-retinol  (cytosol)
   Genes: RBP1

62. (reversible) (arm)
   9-cis-retinol + NAD+ => pmet_HMR_6644_REV  (cytosol)
   Genes: RDH5 or DHRS4L2

63. (reversible) (No1)
   2.2401e-09 prot_Q92781 [extracellular] + pmet_HMR_6644_REV [cytosol] => 9-cis-retinal [cytosol] + H+ [cytosol] + NADH [cytosol]
   Genes: RDH5

64. (arm)
   9-cis-retinal + H+ + NADH => pmet_HMR_6644  (cytosol)
   Genes: RDH5 or DHRS4L2

65. (No1)
   2.2401e-09 prot_Q92781 [extracellular] + pmet_HMR_6644 [cytosol] => 9-cis-retinol [cytosol] + NAD+ [cytosol]
   Genes: RDH5

66. (No2)
   5.4466e-07 prot_Q6PKH6 [extracellular] + pmet_HMR_6644 [cytosol] => 9-cis-retinol [cytosol] + NAD+ [cytosol]
   Genes: DHRS4L2

67. (No1)
   9-cis-retinal [cytosol] + H+ [cytosol] + NADPH [cytosol] + O2 [cytosol] + 2.1786e-05 prot_P05177 [extracellular] => 4-OH-9-cis-retinal [cytosol] + H2O [cytosol] + NADP+ [cytosol]
   Genes: CYP1A2

68. (No1)
   4-OH-9-cis-retinal [cytosol] + NADPH [cytosol] + O2 [cytosol] + 2.1786e-05 prot_P05177 [extracellular] => 4-oxo-9-cis-retinal [cytosol] + H+ [cytosol] + H2O [cytosol] + NADP+ [cytosol]
   Genes: CYP1A2

69. (reversible) (No2)
   1.5288e-07 prot_Q6PKH6 [extracellular] + pmet_HMR_6644_REV [cytosol] => 9-cis-retinal [cytosol] + H+ [cytosol] + NADH [cytosol]
   Genes: DHRS4L2

70. HMR_6645
   retinol => 13-cis-retinol  (cytosol)
   Genes: RBP1

71. (reversible) (No1)
   13-cis-retinol [cytosol] + NAD+ [cytosol] + 2.2401e-09 prot_Q92781 [extracellular] => 13-cis-retinal [cytosol] + H+ [cytosol] + NADH [cytosol]
   Genes: RDH5

72. (arm)
   13-cis-retinal + H2O + NAD+ => pmet_HMR_6675  (cytosol)
   Genes: ALDH1A2 or ALDH1A1

73. (No1)
   8.4175e-05 prot_O94788 [extracellular] + pmet_HMR_6675 [cytosol] => 13-cis-retinoate [cytosol] + H+ [cytosol] + NADH [cytosol]
   Genes: ALDH1A2

74. (arm)
   13-cis-retinoate + UDP-glucuronate => pmet_HMR_6679  (cytosol)
   Genes: UGT2B10 or UGT2A3 or UGT2B7 or UGT1A1

75. (No1)
   1.9399e-07 prot_P36537 [extracellular] + pmet_HMR_6679 [cytosol] => 13-cis-retinoyl-glucuronide [cytosol] + UDP [cytosol]
   Genes: UGT2B10

76. (No2)
   1.9399e-07 prot_Q6UWM9 [extracellular] + pmet_HMR_6679 [cytosol] => 13-cis-retinoyl-glucuronide [cytosol] + UDP [cytosol]
   Genes: UGT2A3

77. (No3)
   1.9399e-07 prot_P16662 [extracellular] + pmet_HMR_6679 [cytosol] => 13-cis-retinoyl-glucuronide [cytosol] + UDP [cytosol]
   Genes: UGT2B7

78. (No4)
   1.9399e-07 prot_P22309 [extracellular] + pmet_HMR_6679 [cytosol] => 13-cis-retinoyl-glucuronide [cytosol] + UDP [cytosol]
   Genes: UGT1A1

79. (No1)
   13-cis-retinoate [cytosol] + H+ [cytosol] + NADPH [cytosol] + O2 [cytosol] + 1.177e-05 prot_Q9NR63 [extracellular] => 5,8-epoxy-13-cis-retinoate [cytosol] + H2O [cytosol] + NADP+ [cytosol]
   Genes: CYP26B1

80. (reversible) (arm)
   13-cis-retinoate + H+ + NADH => pmet_HMR_6675_REV  (cytosol)
   Genes: ALDH1A2 or ALDH1A1

81. (reversible) (No1)
   0.0039683 prot_O94788 [extracellular] + pmet_HMR_6675_REV [cytosol] => 13-cis-retinal [cytosol] + H2O [cytosol] + NAD+ [cytosol]
   Genes: ALDH1A2

82. (No1)
   13-cis-retinal [cytosol] + H+ [cytosol] + NADPH [cytosol] + O2 [cytosol] + 1.177e-05 prot_O43174 [extracellular] => 4-OH-13-cis-retinal [cytosol] + H2O [cytosol] + NADP+ [cytosol]
   Genes: CYP26A1

83. (No1)
   13-cis-retinal [cytosol] + H+ [cytosol] + NADH [cytosol] + 2.2401e-09 prot_Q92781 [extracellular] => 13-cis-retinol [cytosol] + NAD+ [cytosol]
   Genes: RDH5

84. (reversible) (No2)
   0.0039683 prot_P00352 [extracellular] + pmet_HMR_6675_REV [cytosol] => 13-cis-retinal [cytosol] + H2O [cytosol] + NAD+ [cytosol]
   Genes: ALDH1A1

85. (No2)
   8.4175e-05 prot_P00352 [extracellular] + pmet_HMR_6675 [cytosol] => 13-cis-retinoate [cytosol] + H+ [cytosol] + NADH [cytosol]
   Genes: ALDH1A1

86. HMR_6651
   retinal => 11-cis-retinal  (cytosol)
   Genes: RBP1

87. (arm)
   11-cis-retinal + H+ + NADH => pmet_HMR_6638  (cytosol)
   Genes: RDH5 or DHRS4L2

88. (No1)
   2.2401e-09 prot_Q92781 [extracellular] + pmet_HMR_6638 [cytosol] => 11-cis-retinol [cytosol] + NAD+ [cytosol]
   Genes: RDH5

89. HMR_8711
   11-cis-retinol => retinol  (cytosol)

90. (reversible)
   retinol => 11-cis-retinol  (cytosol)

91. (arm)
   11-cis-retinol + PC-LD pool => pmet_HMR_6639  (cytosol)
   Genes: DGAT2 or RBP1 or DGAT1

92. (No1)
   0.031746 prot_Q96PD7 [extracellular] + pmet_HMR_6639 [cytosol] => 11-cis-retinyl-palmitate [cytosol] + 1-lysolecithin pool [cytosol]
   Genes: DGAT2

93. (reversible) (arm)
   11-cis-retinyl-palmitate + CoA => pmet_HMR_6671_REV  (cytosol)
   Genes: DGAT2 or DGAT1

94. (reversible) (No1)
   0.031746 prot_Q96PD7 [extracellular] + pmet_HMR_6671_REV [cytosol] => 11-cis-retinol [cytosol] + palmitoyl-CoA [cytosol]
   Genes: DGAT2

95. (arm)
   11-cis-retinol + palmitoyl-CoA => pmet_HMR_6671  (cytosol)
   Genes: DGAT2 or DGAT1

96. (No1)
   0.00030193 prot_Q96PD7 [extracellular] + pmet_HMR_6671 [cytosol] => 11-cis-retinyl-palmitate [cytosol] + CoA [cytosol]
   Genes: DGAT2

97. (No2)
   0.00030193 prot_O75907 [extracellular] + pmet_HMR_6671 [cytosol] => 11-cis-retinyl-palmitate [cytosol] + CoA [cytosol]
   Genes: DGAT1

98. (reversible) (arm)
   11-cis-retinol + NAD+ => pmet_HMR_6638_REV  (cytosol)
   Genes: RDH5 or DHRS4L2

99. (reversible) (No1)
   2.2401e-09 prot_Q92781 [extracellular] + pmet_HMR_6638_REV [cytosol] => 11-cis-retinal [cytosol] + H+ [cytosol] + NADH [cytosol]
   Genes: RDH5

100. (arm)
   11-cis-retinal + H+ + NADPH => pmet_HMR_8709  (cytosol)
   Genes: RDH5 or DHRS4L2

101. (No1)
   2.2401e-09 prot_Q92781 [extracellular] + pmet_HMR_8709 [cytosol] => 11-cis-retinol [cytosol] + NADP+ [cytosol]
   Genes: RDH5

102. (reversible) (arm)
   11-cis-retinol + NADP+ => pmet_HMR_8709_REV  (cytosol)
   Genes: RDH5 or DHRS4L2

103. (reversible) (No1)
   2.2401e-09 prot_Q92781 [extracellular] + pmet_HMR_8709_REV [cytosol] => 11-cis-retinal [cytosol] + H+ [cytosol] + NADPH [cytosol]
   Genes: RDH5

104. (reversible) (No2)
   1.1067e-06 prot_Q6PKH6 [extracellular] + pmet_HMR_8709_REV [cytosol] => 11-cis-retinal [cytosol] + H+ [cytosol] + NADPH [cytosol]
   Genes: DHRS4L2

105. (No2)
   1.5518e-06 prot_Q6PKH6 [extracellular] + pmet_HMR_8709 [cytosol] => 11-cis-retinol [cytosol] + NADP+ [cytosol]
   Genes: DHRS4L2

106. (reversible) (No2)
   1.5288e-07 prot_Q6PKH6 [extracellular] + pmet_HMR_6638_REV [cytosol] => 11-cis-retinal [cytosol] + H+ [cytosol] + NADH [cytosol]
   Genes: DHRS4L2

107. (reversible) (No2)
   0.031746 prot_O75907 [extracellular] + pmet_HMR_6671_REV [cytosol] => 11-cis-retinol [cytosol] + palmitoyl-CoA [cytosol]
   Genes: DGAT1

108. (No2)
   0.031746 prot_P09455 [extracellular] + pmet_HMR_6639 [cytosol] => 11-cis-retinyl-palmitate [cytosol] + 1-lysolecithin pool [cytosol]
   Genes: RBP1

109. (No3)
   0.031746 prot_O75907 [extracellular] + pmet_HMR_6639 [cytosol] => 11-cis-retinyl-palmitate [cytosol] + 1-lysolecithin pool [cytosol]
   Genes: DGAT1

110. (arm)
   NADP+ + retinol => pmet_HMR_6630  (cytosol)
   Genes: RDH11 or RDH10 or DHRS3

111. (No1)
   pmet_HMR_6630 [cytosol] + 0.15432 prot_Q8TC12 [extracellular] => H+ [cytosol] + NADPH [cytosol] + retinal [cytosol]
   Genes: RDH11

112. (reversible)
   PE-LD pool + retinal => APE + H+ + H2O  (cytosol)

113. HMR_6690
   APE + H+ + H2O => PE-LD pool + retinal  (cytosol)

114. (reversible)
   APE + H+ + retinal => A2PE-H2 + H2O  (cytosol)

115. HMR_6691
   A2PE-H2 + H2O => APE + H+ + retinal  (cytosol)

116. (reversible)
   H2O + NADP+ + retinal => H+ + NADPH + retinoate  (cytosol)

117. HMR_8698
   H+ + NADPH + retinoate => H2O + NADP+ + retinal  (cytosol)

118. (arm)
   H2O + NAD+ + retinal => pmet_HMR_6646  (cytosol)
   Genes: ALDH1A2 or ALDH1A1

119. (No1)
   pmet_HMR_6646 [cytosol] + 0.0039683 prot_O94788 [extracellular] => H+ [cytosol] + NADH [cytosol] + retinoate [cytosol]
   Genes: ALDH1A2

120. (reversible)
   retinoate => 9-cis-retinoate  (cytosol)

121. HMR_6659
   9-cis-retinoate => retinoate  (cytosol)

122. (arm)
   H+ + NADPH + O2 + retinoate => pmet_HMR_6657  (cytosol)
   Genes: CYP2D6 or CYP3A5 or CYP19A1 or CYP1A1 or CYP3A7 or CYP2S1 or CYP4F11 or CYP4F12

123. (No1)
   2.1786e-05 prot_P10635 [extracellular] + pmet_HMR_6657 [cytosol] => 18-hydroxy-all-trans-retinoate [cytosol] + H2O [cytosol] + NADP+ [cytosol]
   Genes: CYP2D6

124. (No2)
   2.1786e-05 prot_P20815 [extracellular] + pmet_HMR_6657 [cytosol] => 18-hydroxy-all-trans-retinoate [cytosol] + H2O [cytosol] + NADP+ [cytosol]
   Genes: CYP3A5

125. (No3)
   5.3163e-06 prot_P11511 [extracellular] + pmet_HMR_6657 [cytosol] => 18-hydroxy-all-trans-retinoate [cytosol] + H2O [cytosol] + NADP+ [cytosol]
   Genes: CYP19A1

126. (No4)
   2.1786e-05 prot_P04798 [extracellular] + pmet_HMR_6657 [cytosol] => 18-hydroxy-all-trans-retinoate [cytosol] + H2O [cytosol] + NADP+ [cytosol]
   Genes: CYP1A1

127. (No5)
   2.1786e-05 prot_P24462 [extracellular] + pmet_HMR_6657 [cytosol] => 18-hydroxy-all-trans-retinoate [cytosol] + H2O [cytosol] + NADP+ [cytosol]
   Genes: CYP3A7

128. (No6)
   2.1786e-05 prot_Q96SQ9 [extracellular] + pmet_HMR_6657 [cytosol] => 18-hydroxy-all-trans-retinoate [cytosol] + H2O [cytosol] + NADP+ [cytosol]
   Genes: CYP2S1

129. (No7)
   0.0006065 prot_Q9HBI6 [extracellular] + pmet_HMR_6657 [cytosol] => 18-hydroxy-all-trans-retinoate [cytosol] + H2O [cytosol] + NADP+ [cytosol]
   Genes: CYP4F11

130. (No8)
   2.1786e-05 prot_Q9HCS2 [extracellular] + pmet_HMR_6657 [cytosol] => 18-hydroxy-all-trans-retinoate [cytosol] + H2O [cytosol] + NADP+ [cytosol]
   Genes: CYP4F12

131. (No1)
   H+ [cytosol] + NADPH [cytosol] + O2 [cytosol] + retinoate [cytosol] + 1.177e-05 prot_O43174 [extracellular] => 4-hydroxy-all-trans-retinoate [cytosol] + H2O [cytosol] + NADP+ [cytosol]
   Genes: CYP26A1

132. (No1)
   4-hydroxy-all-trans-retinoate [cytosol] + NADPH [cytosol] + O2 [cytosol] + 1.177e-05 prot_Q9NR63 [extracellular] => 4-oxo-all-trans-retinoate [cytosol] + H+ [cytosol] + H2O [cytosol] + NADP+ [cytosol]
   Genes: CYP26B1

133. (No1)
   9-cis-retinoate [cytosol] + NADPH [cytosol] + O2 [cytosol] + 1.177e-05 prot_Q9NR63 [extracellular] => 4-oxo-9-cis-retinoate [cytosol] + H+ [cytosol] + H2O [cytosol] + NADP+ [cytosol]
   Genes: CYP26B1

134. (arm)
   4-oxo-9-cis-retinoate + UDP-glucuronate => pmet_HMR_6668  (cytosol)
   Genes: UGT2B10 or UGT2A3 or UGT2B7 or UGT1A1

135. (No1)
   1.9399e-07 prot_P36537 [extracellular] + pmet_HMR_6668 [cytosol] => 4-oxo-9-cis-retinoyl-beta-glucuronide [cytosol] + UDP [cytosol]
   Genes: UGT2B10

136. (reversible) (arm)
   4-oxo-9-cis-retinoyl-beta-glucuronide + UDP => pmet_HMR_6668_REV  (cytosol)
   Genes: UGT2B10 or UGT2A3 or UGT2B7 or UGT1A1

137. (reversible) (No1)
   1.9399e-07 prot_P36537 [extracellular] + pmet_HMR_6668_REV [cytosol] => 4-oxo-9-cis-retinoate [cytosol] + UDP-glucuronate [cytosol]
   Genes: UGT2B10

138. (reversible) (No2)
   1.9399e-07 prot_Q6UWM9 [extracellular] + pmet_HMR_6668_REV [cytosol] => 4-oxo-9-cis-retinoate [cytosol] + UDP-glucuronate [cytosol]
   Genes: UGT2A3

139. (reversible) (No3)
   1.9399e-07 prot_P16662 [extracellular] + pmet_HMR_6668_REV [cytosol] => 4-oxo-9-cis-retinoate [cytosol] + UDP-glucuronate [cytosol]
   Genes: UGT2B7

140. (reversible) (No4)
   1.9399e-07 prot_P22309 [extracellular] + pmet_HMR_6668_REV [cytosol] => 4-oxo-9-cis-retinoate [cytosol] + UDP-glucuronate [cytosol]
   Genes: UGT1A1

141. (No2)
   1.9399e-07 prot_Q6UWM9 [extracellular] + pmet_HMR_6668 [cytosol] => 4-oxo-9-cis-retinoyl-beta-glucuronide [cytosol] + UDP [cytosol]
   Genes: UGT2A3

142. (No3)
   1.9399e-07 prot_P16662 [extracellular] + pmet_HMR_6668 [cytosol] => 4-oxo-9-cis-retinoyl-beta-glucuronide [cytosol] + UDP [cytosol]
   Genes: UGT2B7

143. (No4)
   1.9399e-07 prot_P22309 [extracellular] + pmet_HMR_6668 [cytosol] => 4-oxo-9-cis-retinoyl-beta-glucuronide [cytosol] + UDP [cytosol]
   Genes: UGT1A1

144. (No2)
   pmet_HMR_6646 [cytosol] + 1.3959e-06 prot_P00352 [extracellular] => H+ [cytosol] + NADH [cytosol] + retinoate [cytosol]
   Genes: ALDH1A1

145. (No1)
   H+ [cytosol] + NADPH [cytosol] + O2 [cytosol] + retinal [cytosol] + 2.1786e-05 prot_P05177 [extracellular] => 4-OH-retinal [cytosol] + H2O [cytosol] + NADP+ [cytosol]
   Genes: CYP1A2

146. HMR_6692
   A2PE-H2 + FAD => A2PE + FADH2  (cytosol)

147. HMR_6693
   A2PE + H2O => N-retinylidene-N-retinylethanolamine + phosphatidate-LD-PE pool  (cytosol)

148. (reversible)
   N-retinylidene-N-retinylethanolamine + phosphatidate-LD-PE pool => A2PE + H2O  (cytosol)

149. (reversible)
   A2PE + FADH2 => A2PE-H2 + FAD  (cytosol)

150. (No2)
   0.15432 prot_Q8IZV5 [extracellular] + pmet_HMR_6630 [cytosol] => H+ [cytosol] + NADPH [cytosol] + retinal [cytosol]
   Genes: RDH10

151. (No3)
   pmet_HMR_6630 [cytosol] + 0.15432 prot_O75911 [extracellular] => H+ [cytosol] + NADPH [cytosol] + retinal [cytosol]
   Genes: DHRS3

152. (arm)
   NAD+ + retinol => pmet_HMR_6631  (cytosol)
   Genes: RDH5 or ADHFE1 or ADH6 or ADH5 or ADH4

153. (No1)
   pmet_HMR_6631 [cytosol] + 2.2401e-09 prot_Q92781 [extracellular] => H+ [cytosol] + NADH [cytosol] + retinal [cytosol]
   Genes: RDH5

154. (No2)
   0.0064977 prot_Q8IWW8 [extracellular] + pmet_HMR_6631 [cytosol] => H+ [cytosol] + NADH [cytosol] + retinal [cytosol]
   Genes: ADHFE1

155. (No3)
   0.00038742 prot_P28332 [extracellular] + pmet_HMR_6631 [cytosol] => H+ [cytosol] + NADH [cytosol] + retinal [cytosol]
   Genes: ADH6

156. (No4)
   1.5288e-07 prot_P11766 [extracellular] + pmet_HMR_6631 [cytosol] => H+ [cytosol] + NADH [cytosol] + retinal [cytosol]
   Genes: ADH5

157. (No5)
   0.00038742 prot_P08319 [extracellular] + pmet_HMR_6631 [cytosol] => H+ [cytosol] + NADH [cytosol] + retinal [cytosol]
   Genes: ADH4

158. (No1)
   NADPH [cytosol] + O2 [cytosol] + retinol [cytosol] + 1.177e-05 prot_O43174 [extracellular] => 4-oxoretinol [cytosol] + H+ [cytosol] + H2O [cytosol] + NADP+ [cytosol]
   Genes: CYP26A1

159. (arm)
   PC-LD pool + retinol => pmet_HMR_6635  (cytosol)
   Genes: DGAT2 or RBP1 or DGAT1

160. (No1)
   0.031746 prot_Q96PD7 [extracellular] + pmet_HMR_6635 [cytosol] => 1-lysolecithin pool [cytosol] + retinyl-ester [cytosol]
   Genes: DGAT2

161. (arm)
   H2O + retinyl-ester => pmet_HMR_6636  (cytosol)
   Genes: PNPLA4 or PNPLA3 or DAGLA or RBP4 or DAGLB or LIPC or CEL or CES3 or CES2 or PNPLA2 or CES1

162. (No1)
   3.1095e-08 prot_P41247 [extracellular] + pmet_HMR_6636 [cytosol] => fatty acid-retinol pool [cytosol] + retinol [cytosol]
   Genes: PNPLA4

163. (No1)
   H+ [cytosol] + NADPH [cytosol] + O2 [cytosol] + retinol [cytosol] + 1.177e-05 prot_Q9NR63 [extracellular] => 4-hydroxyvitamin A1 [cytosol] + H2O [cytosol] + NADP+ [cytosol]
   Genes: CYP26B1

164. (No2)
   3.1095e-08 prot_Q9NST1 [extracellular] + pmet_HMR_6636 [cytosol] => fatty acid-retinol pool [cytosol] + retinol [cytosol]
   Genes: PNPLA3

165. (No3)
   4.2735e-08 prot_Q9Y4D2 [extracellular] + pmet_HMR_6636 [cytosol] => fatty acid-retinol pool [cytosol] + retinol [cytosol]
   Genes: DAGLA

166. (No4)
   pmet_HMR_6636 [cytosol] + 4.2735e-08 prot_P02753 [extracellular] => fatty acid-retinol pool [cytosol] + retinol [cytosol]
   Genes: RBP4

167. (No5)
   4.2735e-08 prot_Q8NCG7 [extracellular] + pmet_HMR_6636 [cytosol] => fatty acid-retinol pool [cytosol] + retinol [cytosol]
   Genes: DAGLB

168. (No6)
   3.1095e-08 prot_P11150 [extracellular] + pmet_HMR_6636 [cytosol] => fatty acid-retinol pool [cytosol] + retinol [cytosol]
   Genes: LIPC

169. (No7)
   pmet_HMR_6636 [cytosol] + 4.2669e-07 prot_Q6UWW8 [extracellular] => fatty acid-retinol pool [cytosol] + retinol [cytosol]
   Genes: CES3

170. (No8)
   pmet_HMR_6636 [cytosol] + 4.2669e-07 prot_O00748 [extracellular] => fatty acid-retinol pool [cytosol] + retinol [cytosol]
   Genes: CES2

171. (No9)
   3.1095e-08 prot_Q96AD5 [extracellular] + pmet_HMR_6636 [cytosol] => fatty acid-retinol pool [cytosol] + retinol [cytosol]
   Genes: PNPLA2

172. (No10)
   pmet_HMR_6636 [cytosol] + 4.2669e-07 prot_P23141 [extracellular] => fatty acid-retinol pool [cytosol] + retinol [cytosol]
   Genes: CES1

173. (No2)
   pmet_HMR_6635 [cytosol] + 0.031746 prot_P09455 [extracellular] => 1-lysolecithin pool [cytosol] + retinyl-ester [cytosol]
   Genes: RBP1

174. (No3)
   0.031746 prot_O75907 [extracellular] + pmet_HMR_6635 [cytosol] => 1-lysolecithin pool [cytosol] + retinyl-ester [cytosol]
   Genes: DGAT1

175. (No2)
   pmet_HMR_6638 [cytosol] + 5.4466e-07 prot_Q6PKH6 [extracellular] => 11-cis-retinol [cytosol] + NAD+ [cytosol]
   Genes: DHRS4L2